Fatty acid degradation - Nitrosotalea devaniterrae
KEGG pathway ndv00071
Organism: Nitrosotalea devaniterrae (Prokaryotes > Archaea > Nitrososphaerota > Nitrosotalea)
Projected from a reference pathway through KEGG orthologs, so not all of it need apply to this organism.
Class: Metabolism > Lipid metabolism

[Reactions]
- 3-Oxohexanoyl-CoA <=> Butanoyl-CoA + Acetyl-CoA. Acetyl-CoA + Butanoyl-CoA <=> CoA + 3-Oxohexanoyl-CoA (R01177, EC 2.3.1.9). Catalysed by acetyl-CoA C-acetyltransferase: NDEV_1024, NDEV_1984.
- Acetoacetyl-CoA <=> Acetyl-CoA. 2 Acetyl-CoA <=> CoA + Acetoacetyl-CoA (R00238, EC 2.3.1.9). Catalysed by acetyl-CoA C-acetyltransferase: NDEV_1024, NDEV_1984.
- Primary alcohol <=> Aldehyde. Primary alcohol + NAD+ <=> Aldehyde + NADH + H+ (R00623, EC 1.1.1.1). Catalysed by alcohol dehydrogenase, propanol-preferring: adh (NDEV_0270).
